L-threonine degradation via oxydo-reductase pathway in Actinocatenispora sera

Class: Amino-acid degradation. Proteins placed by automatic annotation (unreviewed entries).

Sub-pathway: glycine from L-threonine
Step 1 of 2: L-threonine 3-dehydrogenase (EC 1.1.1.103). Genes: tdh (Asera_32850, A0A810L1T5)
  L-threonine + NAD(+) = (2S)-2-amino-3-oxobutanoate + NADH + H(+) [RHEA:13161]
Step 2 of 2: glycine C-acetyltransferase (EC 2.3.1.29). Genes: kbl (Asera_32840, A0A810L446)
  glycine + acetyl-CoA = (2S)-2-amino-3-oxobutanoate + CoA [RHEA:20736]
